Organism: Prasinoderma coloniale
Source: MapMan bin assignment (PLAZA 5.0)

Genes assigned to this bin (1):
- PRCOL_00003806

MapMan bin: Cell cycle organisation > mitosis and meiosis > meiotic recombination > DNA strand exchange > HOP2-MND1 presynaptic filament stabilization complex > component MND1
Identifier: 13.3.5.4.5.1
Parent bin: Cell cycle organisation > mitosis and meiosis > meiotic recombination > DNA strand exchange > HOP2-MND1 presynaptic filament stabilization complex
